Organism: Saccharum spontaneum
Source: MapMan bin assignment (PLAZA 5.0)

Kinase (2):
Sspon.06G0024240-2C, Sspon.06G0024240-3D

MapMan bin: Carbohydrate metabolism > nucleotide sugar biosynthesis > UDP-N-acetylglucosamine biosynthesis > salvage biosynthesis
Identifier: 3.13.9.2
Parent bin: Carbohydrate metabolism > nucleotide sugar biosynthesis > UDP-N-acetylglucosamine biosynthesis
Child terms with annotated genes: Carbohydrate metabolism > nucleotide sugar biosynthesis > UDP-N-acetylglucosamine biosynthesis > salvage biosynthesis > N-acetylglucosamine kinase (2)
